Lipoprotein biosynthesis (diacylglyceryl transfer) in Teichococcus aestuarii

Class: Protein modification. Proteins placed by automatic annotation (unreviewed entries).

Member: phosphatidylglycerol--prolipoprotein diacylglyceryl transferase (EC 2.5.1.145). Genes: lgt (CR165_08405, A0A2U1V5M1)
  L-cysteinyl-[prolipoprotein] + a 1,2-diacyl-sn-glycero-3-phospho-(1'-sn-glycerol) = an S-1,2-diacyl-sn-glyceryl-L-cysteinyl-[prolipoprotein] + sn-glycerol 1-phosphate + H(+) [RHEA:56712]
